Purine nucleoside salvage in Phyllobacterium phragmitis

Class: Purine metabolism. Proteins placed by automatic annotation (unreviewed entries).

Other members. Genes: C5748_11390 (A0A2S9IS14)
